Gut microbiome atlas model msp_1984: Sphingolipid metabolism
Organism: unclassified Muribaculaceae (metagenomic species pangenome msp_1984)
5 reactions.
The model file names no subsystems; reactions are grouped by the subsystem or pathway that their identifiers have in BiGG, VMH, KEGG or MetaCyc, so a group may be only a fragment of its pathway.

1. beta-D-Galactosyl-1,4-beta-D-glucosylceramide galactohydrolase, EC 3.2.1.23
   H2O + LacCer => beta D-Galactose + Glucocerebroside  (cytosol)

2. D-Glucosyl-N-acylsphingosine glucohydrolase, EC 3.2.1.45
   H2O + Glucocerebroside => D-Glucose + Ceramide  (cytosol)

3. Acylneuraminyl hydrolase, EC 3.2.1.18
   H2O + GM4 => Neu5Ac + Cerebroside  (cytosol)

4. beta-D-Galactosyl-1,4-beta-D-glucosylceramide galactohydrolase, EC 3.2.1.23
   H2O + LacCer => Galactose + Glucocerebroside  (cytosol)

5. Digalactosylceramide galactohydrolase, EC 3.2.1.22
   H2O + Digalactosylceramide => Galactose + Cerebroside  (cytosol)